One subsystem of AGORA2 Staphylococcus aureus ST228 18412, a genome-scale metabolic model of Staphylococcus aureus ST228 18412, version 2.01: 24 reactions and 18 genes.

1. 4-amino-4-deoxychorismate synthase, EC 2.6.1.85
   chorismate + L-glutamine => 4-amino-4-deoxychorismate + L-glutamate  (cytosol)
   Genes: 1075082.3.662_21.peg or 1075082.3.663_22.peg
   MetaNetX MNXR30623

2. 4-aminobenzoate synthase, EC 4.1.3.38
   4-amino-4-deoxychorismate => 4-Aminobenzoate + H+ + Pyruvate  (cytosol)
   Genes: 1075082.3.664.peg
   MetaNetX MNXR467

3. dihydropteroate synthase, EC 2.5.1.15
   2-Amino-4-hydroxy-6-hydroxymethyl-7,8-dihydropteridine + 4-Aminobenzoate => Dihydropteroate + H2O  (cytosol)
   Genes: Staphylococcus_aureus_ST228_18412__.RAST.CDS.464
   MetaNetX MNXR1587

4. dihydrofolate synthase, EC 6.3.2.12
   ATP + Dihydropteroate + L-glutamate => ADP + 7,8-Dihydrofolate + H+ + phosphate  (cytosol)
   Genes: 1075082.3.1529_11_19.peg
   MetaNetX MNXR32670

5. dihydrofolate reductase, EC 1.5.1.3
   7,8-Dihydrofolate + NADP+ <=> Folate + NADPH  (cytosol)
   Genes: Staphylococcus_aureus_ST228_18412__.RAST.CDS.1300
   MetaNetX MNXR2269

6. Dihydrofolate Reductase, EC 1.5.1.3
   7,8-Dihydrofolate + H+ + NADPH <=> NADP+ + 5,6,7,8-Tetrahydrofolate  (cytosol)
   Genes: 1075082.3.1293_12.peg
   Rhea 15012; KEGG R00939; MetaNetX MNXR97401

7. TetrahydrofolateL-glutamate gamma-ligase (ADP-forming), EC 6.3.2.17
   ATP + L-glutamate + 5,6,7,8-Tetrahydrofolate => ADP + H+ + phosphate + Tetrahydrofolyl-[Glu](2)  (cytosol)
   Genes: 1075082.3.1529_11_19.peg
   MetaNetX MNXR82872

8. Formate-Tetrahydrofolate Ligase, EC 6.3.2.17
   ATP + Formate + 5,6,7,8-Tetrahydrofolate => 10-Formyltetrahydrofolate + ADP + phosphate  (cytosol)
   Genes: Staphylococcus_aureus_ST228_18412__.RAST.CDS.1605
   MetaNetX MNXR2319

9. Folylpolyglutamate Synthetase (10Fthf), EC 6.3.2.17
   10-Formyltetrahydrofolate + ATP + 4 L-glutamate => 10-formyltetrahydrofolate-[Glu](5) + ADP + 3 H2O + H+ + phosphate  (cytosol)
   Genes: Staphylococcus_aureus_ST228_18412__.RAST.CDS.1536 and Staphylococcus_aureus_ST228_18412__.RAST.CDS.1536
   MetaNetX MNXR81305

10. Methenyltetrahydrofolate Cyclohydrolase, EC 3.5.4.9
   H2O + 5,10-Methenyltetrahydrofolate <=> 10-Formyltetrahydrofolate + H+  (cytosol)
   Genes: Staphylococcus_aureus_ST228_18412__.RAST.CDS.1605 or (Staphylococcus_aureus_ST228_18412__.RAST.CDS.929 and Staphylococcus_aureus_ST228_18412__.RAST.CDS.929)
   Rhea 23703; KEGG R01655; MetaNetX MNXR101748

11. dihydropteroate synthase, EC 2.5.1.15
   2-Amino-4-hydroxy-6-hydroxymethyl-7,8-dihydropteridine diphosphate + 4-Aminobenzoate => Dihydropteroate + Diphosphate  (cytosol)
   Genes: 1075082.3.462.peg
   MetaNetX MNXR69004

12. alkaline phosphatase (Dihydroneopterin), EC 3.1.3.1
   7,8-dihydroneopterin 3-triphosphate(4-) + 3 H2O => Dihydroneopterin + 2 H+ + 3 phosphate  (cytosol)
   Genes: Staphylococcus_aureus_ST228_18412__.RAST.CDS.2487
   MetaNetX MNXR603

13. dihydroneopterin aldolase, EC 4.1.2.25
   Dihydroneopterin => 2-Amino-4-hydroxy-6-hydroxymethyl-7,8-dihydropteridine + glycolaldehyde  (cytosol)
   Genes: 1075082.3.463_7.peg
   MetaNetX MNXR1567

14. 2-amino-4-hydroxy-6-hydroxymethyldihydropteridine diphosphokinase, EC 2.7.6.3
   2-Amino-4-hydroxy-6-hydroxymethyl-7,8-dihydropteridine + ATP => 2-Amino-4-hydroxy-6-hydroxymethyl-7,8-dihydropteridine diphosphate + AMP + H+  (cytosol)
   Genes: 1075082.3.464.peg
   MetaNetX MNXR55638

15. Meso-diaminopimelate D-dehydrogenase, EC 1.4.1.16
   meso-2,6-Diaminoheptanedioate + H2O + NADP+ <=> H+ + L-2-Amino-6-oxopimelate + NADPH + Ammonium  (cytosol)
   Genes: 1075082.3.1268.peg
   MetaNetX MNXR93769

16. Dihydroneopterin triphosphate pyrophosphatase, EC 3.6.1.-
   7,8-dihydroneopterin 3-triphosphate(4-) + H2O => Dihydroneopterin monophosphate + H+ + Diphosphate  (cytosol)
   MetaNetX MNXR1717

17. Dihydroneopterin monophosphate dephosphorylase, EC 3.6.1.-
   Dihydroneopterin monophosphate + H2O => Dihydroneopterin + phosphate  (cytosol)
   MetaNetX MNXR1716

18. 5-Formethyltetrahydrofolate Cyclo-Ligase, EC 6.3.3.2
   5-formyltetrahydrofolate(2-) + ATP => ADP + 5,10-Methenyltetrahydrofolate + phosphate  (cytosol)
   Genes: Staphylococcus_aureus_ST228_18412__.RAST.CDS.1426
   Rhea 10491; KEGG R02301; MetaNetX MNXR99668

19. Methylenetetrahydrofolate Dehydrogenase (NADP), EC 1.5.1.5
   5,10-Methylenetetrahydrofolate + NADP+ <=> 5,10-Methenyltetrahydrofolate + NADPH  (cytosol)
   Genes: Staphylococcus_aureus_ST228_18412__.RAST.CDS.929 and Staphylococcus_aureus_ST228_18412__.RAST.CDS.929
   Rhea 22815; KEGG R01220; MetaNetX MNXR101749

20. methylenetetrahydrofolate reductase NADPH2, EC 1.5.1.20
   5-Methyltetrahydrofolate + NADP+ <=> 2 H+ + 5,10-Methylenetetrahydrofolate + NADPH  (cytosol)
   Genes: Staphylococcus_aureus_ST228_18412__.RAST.CDS.327
   MetaNetX MNXR3645

21. GTP 7, 8-8, 9-Dihydrolase, EC 3.5.4.16
   GTP + H2O => Formamidopyrimidine nucleoside triphosphate  (cytosol)
   Genes: Staphylococcus_aureus_ST228_18412__.RAST.CDS.520
   MetaNetX MNXR2834

22. Formamidopyrimidine Nucleoside Triphosphate 7, 8-8, 9-Dihydrolase, EC 3.5.4.16
   Formamidopyrimidine nucleoside triphosphate + H2O => 2,5-Diaminopyrimidine nucleoside triphosphate + Formate + H+  (cytosol)
   Genes: Staphylococcus_aureus_ST228_18412__.RAST.CDS.520
   MetaNetX MNXR85297

23. GTP 7, 8-8, 9-Dihydrolase, EC 3.5.4.16
   2,5-Diaminopyrimidine nucleoside triphosphate => 2,5-Diamino-6-(5-triphosphoryl-3,4-trihydroxy-2-oxopentyl)- amino-4-oxopyrimidine  (cytosol)
   Genes: Staphylococcus_aureus_ST228_18412__.RAST.CDS.520
   MetaNetX MNXR74388

24. 2-Amino-4-Hydroxy-6- (Erythro-1, 2, 3-Trihydroxypropyl) Dihydropteridine Triphosphate 7, 8-8, 9-Dihydrolase, EC 3.5.4.16
   7,8-dihydroneopterin 3-triphosphate(4-) + H2O => 2,5-Diamino-6-(5-triphosphoryl-3,4-trihydroxy-2-oxopentyl)- amino-4-oxopyrimidine  (cytosol)
   Genes: Staphylococcus_aureus_ST228_18412__.RAST.CDS.520
   MetaNetX MNXR74304

Subsystem: Folate metabolism